Organism: Cucumis sativus L.
Source: MapMan bin assignment (PLAZA 5.0)

CPN60 chaperonin heterodimer (4):
CsaV3_1G041580, CsaV3_1G046240, CsaV3_5G033630, CsaV3_6G014140

Auxiliary co-chaperone (1):
CsaV3_1G041320

Auxiliary co-chaperone (2):
CsaV3_6G006710, CsaV3_3G010440

Factor (3):
CsaV3_1G042820, CsaV3_4G024270, CsaV3_6G048750

Factor (1):
CsaV3_1G045560

Factor (1):
CsaV3_5G004930

Factor (2):
CsaV3_2G002870, CsaV3_3G046470

MapMan bin: Photosynthesis > calvin cycle > ribulose-1,5-bisphosphat carboxylase/oxygenase (RuBisCo) activity > RuBisCo assembly
Identifier: 1.2.1.2
Parent bin: Photosynthesis > calvin cycle > ribulose-1,5-bisphosphat carboxylase/oxygenase (RuBisCo) activity
Child terms with annotated genes: Photosynthesis > calvin cycle > ribulose-1,5-bisphosphat carboxylase/oxygenase (RuBisCo) activity > RuBisCo assembly > CPN60 chaperonin heterodimer (4); Photosynthesis > calvin cycle > ribulose-1,5-bisphosphat carboxylase/oxygenase (RuBisCo) activity > RuBisCo assembly > auxiliary co-chaperone (CPN20) (1); Photosynthesis > calvin cycle > ribulose-1,5-bisphosphat carboxylase/oxygenase (RuBisCo) activity > RuBisCo assembly > auxiliary co-chaperone (CPN10) (2); Photosynthesis > calvin cycle > ribulose-1,5-bisphosphat carboxylase/oxygenase (RuBisCo) activity > RuBisCo assembly > assembly factor (RbcX) (3); Photosynthesis > calvin cycle > ribulose-1,5-bisphosphat carboxylase/oxygenase (RuBisCo) activity > RuBisCo assembly > assembly factor (RAF1) (1); Photosynthesis > calvin cycle > ribulose-1,5-bisphosphat carboxylase/oxygenase (RuBisCo) activity > RuBisCo assembly > assembly factor (RAF2) (1); Photosynthesis > calvin cycle > ribulose-1,5-bisphosphat carboxylase/oxygenase (RuBisCo) activity > RuBisCo assembly > assembly factor (BSD2) (2)
